Peptidyl-diphthamide biosynthesis in Bos grunniens

Class: Protein modification. Proteins placed by automatic annotation (unreviewed entries).

Member: 2-(3-amino-3-carboxypropyl)histidine synthase (EC 2.5.1.108). Genes: DPH1 (A0A8B9YLF6)
  L-histidyl-[translation elongation factor 2] + S-adenosyl-L-methionine = 2-[(3S)-amino-3-carboxypropyl]-L-histidyl-[translation elongation factor 2] + S-methyl-5'-thioadenosine + H(+) [RHEA:36783]
Member: diphthine methyl ester synthase (EC 2.1.1.314). Genes: DPH5 (A0A8B9X2X4)
  2-[(3S)-amino-3-carboxypropyl]-L-histidyl-[translation elongation factor 2] + 4 S-adenosyl-L-methionine = diphthine methyl ester-[translation elongation factor 2] + 4 S-adenosyl-L-homocysteine + 3 H(+) [RHEA:42652]
Other members. Genes: DPH2 (A0A8B9WVI6)
